Clusters of the STRING functional association network
Organism: Chara braunii

Uncharacterized: CBR_g36538, CBR_g49471, CBR_g49476, CBR_g8407, CBR_g26298, CBR_g28883, CBR_g34438, CBR_g34974, CBR_g50093, CBR_g52553, CBR_g57970, CBR_g73131
Uncharacterized: CBR_g36538, CBR_g49471, CBR_g28883, CBR_g34438, CBR_g34974, CBR_g50093
Mixed, incl. Peptidase A2A, retrovirus, catalytic: CBR_g2759, CBR_g23132, CBR_g31380, CBR_g32536, CBR_g49239
Mixed, incl. HDACs deacetylate histones, and G0 and Early G1: CBR_g24280, CBR_g66741, CBR_g4233, CBR_g4260, CBR_g12440, CBR_g26125, CBR_g30364, CBR_g31268, CBR_g36911, CBR_g40870, CBR_g46267, CBR_g52344, CBR_g57827, CBR_g66784, CBR_g956, CBR_g2697, CBR_g2777, CBR_g4184, CBR_g4568, CBR_g4700, CBR_g6694, CBR_g12262, CBR_g16168, CBR_g18982, CBR_g19328, CBR_g19543, CBR_g19892, CBR_g21921, CBR_g22084, CBR_g22992, CBR_g26287, CBR_g26286, CBR_g27865, CBR_g27948, CBR_g28595, CBR_g29744, CBR_g31647, CBR_g31619, CBR_g37099, CBR_g37959, CBR_g38866, CBR_g39685, CBR_g40817, CBR_g41354, CBR_g45825, CBR_g45974, CBR_g46355, CBR_g49746, CBR_g50660, CBR_g54574
Mixed, incl. HDACs deacetylate histones, and G0 and Early G1: CBR_g24280, CBR_g66741, CBR_g4233, CBR_g4260, CBR_g12440, CBR_g26125, CBR_g30364, CBR_g31268, CBR_g46267, CBR_g52344, CBR_g57827, CBR_g66784, CBR_g956, CBR_g2697, CBR_g2777, CBR_g4568, CBR_g4700, CBR_g6694, CBR_g12262, CBR_g16168, CBR_g18982, CBR_g19328, CBR_g19543, CBR_g19892, CBR_g21921, CBR_g22084, CBR_g22992, CBR_g26287, CBR_g26286, CBR_g27865, CBR_g27948, CBR_g28595, CBR_g29744, CBR_g31647, CBR_g31619, CBR_g37099, CBR_g37959, CBR_g38866, CBR_g40817, CBR_g41354, CBR_g45825, CBR_g45974, CBR_g49746, CBR_g50660, CBR_g54574
Mixed, incl. HDACs deacetylate histones, and G0 and Early G1: CBR_g4233, CBR_g4260, CBR_g12440, CBR_g26125, CBR_g30364, CBR_g31268, CBR_g46267, CBR_g52344, CBR_g57827, CBR_g66784, CBR_g956, CBR_g2697, CBR_g2777, CBR_g4568, CBR_g6694, CBR_g12262, CBR_g18982, CBR_g19543, CBR_g19892, CBR_g21921, CBR_g22084, CBR_g22992, CBR_g26287, CBR_g26286, CBR_g27948, CBR_g28595, CBR_g29744, CBR_g31647, CBR_g31619, CBR_g38866, CBR_g40817, CBR_g41354, CBR_g45825, CBR_g45974, CBR_g49746, CBR_g50660, CBR_g54574
Mixed, incl. G0 and Early G1, and HDACs deacetylate histones: CBR_g4233, CBR_g4260, CBR_g12440, CBR_g26125, CBR_g30364, CBR_g31268, CBR_g46267, CBR_g52344, CBR_g57827, CBR_g66784, CBR_g956, CBR_g2777, CBR_g4568, CBR_g6694, CBR_g12262, CBR_g18982, CBR_g19543, CBR_g19892, CBR_g22084, CBR_g26287, CBR_g26286, CBR_g27948, CBR_g28595, CBR_g29744, CBR_g31647, CBR_g31619, CBR_g38866, CBR_g40817, CBR_g41354, CBR_g45825, CBR_g50660, CBR_g54574
Mixed, incl. G0 and Early G1, and Myb domain: CBR_g4233, CBR_g12440, CBR_g26125, CBR_g30364, CBR_g31268, CBR_g46267, CBR_g52344, CBR_g57827, CBR_g66784, CBR_g956, CBR_g2777, CBR_g6694, CBR_g18982, CBR_g19543, CBR_g19892, CBR_g22084, CBR_g26287, CBR_g26286, CBR_g27948, CBR_g29744, CBR_g31619, CBR_g38866, CBR_g40817, CBR_g41354, CBR_g45825, CBR_g50660, CBR_g54574
Mixed, incl. G0 and Early G1, and Myb domain: CBR_g4233, CBR_g12440, CBR_g31268, CBR_g46267, CBR_g956, CBR_g2777, CBR_g6694, CBR_g18982, CBR_g19892, CBR_g22084, CBR_g26287, CBR_g26286, CBR_g27948, CBR_g29744, CBR_g31619, CBR_g38866, CBR_g40817, CBR_g41354, CBR_g45825, CBR_g50660, CBR_g54574
G0 and Early G1, and Myb domain: CBR_g956, CBR_g2777, CBR_g18982, CBR_g19892, CBR_g22084, CBR_g26287, CBR_g26286, CBR_g29744, CBR_g31619, CBR_g38866, CBR_g40817, CBR_g41354, CBR_g45825, CBR_g50660, CBR_g54574
G0 and Early G1, and E2F-DP heterodimerization region: CBR_g956, CBR_g18982, CBR_g19892, CBR_g26287, CBR_g26286, CBR_g38866, CBR_g40817, CBR_g41354, CBR_g45825, CBR_g54574
G0 and Early G1, and E2F-DP heterodimerization region: CBR_g26287, CBR_g40817, CBR_g41354, CBR_g45825, CBR_g54574
Uncharacterized: CBR_g4700, CBR_g16168, CBR_g19328, CBR_g37099, CBR_g37959
Uncharacterized: CBR_g49133, CBR_g1163, CBR_g40943, CBR_g55627, CBR_g55878, CBR_g57791
Mixed, incl. Peptidase A2A, retrovirus, catalytic: CBR_g4297, CBR_g10973, CBR_g38153, CBR_g50160, CBR_g54031
Mixed, incl. Male germ cell nucleus, and Cell cycle G2/M phase transition: CBR_g32188, cbduo1, CBR_g10802, CBR_g19301, CBR_g27883
Plant hormone signal transduction: CBR_g22379, CBR_g53788, CBR_g703, CBR_g53716, CBR_g59553
Uncharacterized: CBR_g22399, CBR_g26145, CBR_g38618, CBR_g45254, CBR_g63107, CBR_g1019, CBR_g6370, CBR_g6651, CBR_g8719, CBR_g38776
Uncharacterized: CBR_g26145, CBR_g38618, CBR_g63107, CBR_g6370, CBR_g6651
Uncharacterized: CBR_g45665, CBR_g61496, CBR_g32080, CBR_g38293, CBR_g49065
Chromo domain, conserved site, and Integrase core domain: CBR_g51470, CBR_g19614, CBR_g37296, CBR_g40926, CBR_g50580, CBR_g51268
Mixed, incl. Chromo domain, and EF-Hand 1, calcium-binding site: CBR_g77398, CBR_g15964, CBR_g23258, CBR_g28507, CBR_g34717, CBR_g45644, CBR_g48315, CBR_g52358, CBR_g3943, CBR_g4531, CBR_g11003, CBR_g18819, CBR_g21947, CBR_g23128, CBR_g26472, CBR_g28758, CBR_g31569, CBR_g31866, CBR_g38186, CBR_g39771, CBR_g48971, CBR_g56131
Mixed, incl. Chromo domain, and LDOC1-related: CBR_g15964, CBR_g23258, CBR_g28507, CBR_g34717, CBR_g45644, CBR_g52358, CBR_g4531, CBR_g18819, CBR_g21947, CBR_g23128, CBR_g26472, CBR_g31569, CBR_g38186, CBR_g39771, CBR_g56131
LDOC1-related, and Chromo domain: CBR_g23258, CBR_g28507, CBR_g4531, CBR_g18819, CBR_g21947, CBR_g23128, CBR_g26472, CBR_g31569, CBR_g39771, CBR_g56131
Mixed, incl. Chromo domain, conserved site: CBR_g28507, CBR_g4531, CBR_g23128, CBR_g39771, CBR_g56131
Uncharacterized: CBR_g38429, CBR_g4421, CBR_g17590, CBR_g30412, CBR_g34537
Reverse transcriptase, RNase H-like domain, and Integrase core domain: CBR_g84530, CBR_g75742, CBR_g85299, CBR_g72, CBR_g66711, CBR_g3396, CBR_g16040, CBR_g26072, CBR_g39961, CBR_g50316, CBR_g53815, CBR_g1102, CBR_g3939, CBR_g4193, CBR_g8306, CBR_g8524, CBR_g12808, CBR_g19036, CBR_g20023, CBR_g26173, CBR_g27957, CBR_g28632, CBR_g31123, CBR_g33937, CBR_g40827, CBR_g40994, CBR_g47060, CBR_g49552, CBR_g49741, CBR_g50570, CBR_g50941, CBR_g51357, CBR_g54360, CBR_g58782
Reverse transcriptase, RNase H-like domain, and Integrase core domain: CBR_g84530, CBR_g75742, CBR_g72, CBR_g66711, CBR_g3396, CBR_g16040, CBR_g26072, CBR_g39961, CBR_g50316, CBR_g1102, CBR_g3939, CBR_g4193, CBR_g8306, CBR_g8524, CBR_g12808, CBR_g20023, CBR_g26173, CBR_g27957, CBR_g28632, CBR_g31123, CBR_g33937, CBR_g40994, CBR_g47060, CBR_g49741, CBR_g50570, CBR_g50941, CBR_g51357, CBR_g54360, CBR_g58782
Reverse transcriptase, RNase H-like domain, and Integrase core domain: CBR_g84530, CBR_g75742, CBR_g72, CBR_g66711, CBR_g3396, CBR_g16040, CBR_g26072, CBR_g39961, CBR_g50316, CBR_g1102, CBR_g3939, CBR_g8306, CBR_g12808, CBR_g20023, CBR_g26173, CBR_g27957, CBR_g28632, CBR_g33937, CBR_g40994, CBR_g47060, CBR_g49741, CBR_g50570, CBR_g51357, CBR_g58782
Reverse transcriptase, RNase H-like domain: CBR_g72, CBR_g3396, CBR_g16040, CBR_g26072, CBR_g50316, CBR_g1102, CBR_g3939, CBR_g12808, CBR_g20023, CBR_g28632, CBR_g33937, CBR_g40994, CBR_g49741, CBR_g50570, CBR_g58782
Reverse transcriptase, RNase H-like domain: CBR_g3396, CBR_g16040, CBR_g26072, CBR_g3939, CBR_g12808, CBR_g20023, CBR_g28632, CBR_g40994, CBR_g50570, CBR_g58782
Uncharacterized: CBR_g3396, CBR_g16040, CBR_g12808, CBR_g40994, CBR_g50570
Mixed, incl. Integrase core domain: CBR_g84530, CBR_g75742, CBR_g8306, CBR_g26173, CBR_g47060
DDE transposase retroviral integrase sub-family, and H2C2 zinc finger: CBR_g81670, CBR_g56, CBR_g49812, CBR_g54829, CBR_g49926, CBR_g380, CBR_g3430, CBR_g19758, CBR_g23219, CBR_g37693, CBR_g49162, CBR_g64871, CBR_g544, CBR_g712, CBR_g825, CBR_g824, CBR_g3212, CBR_g8255, CBR_g10763, CBR_g11916, CBR_g12827, CBR_g12978, CBR_g12999, CBR_g20225, CBR_g21189, CBR_g21872, CBR_g22858, CBR_g23688, CBR_g25997, CBR_g26526, CBR_g28623, CBR_g28850, CBR_g30452, CBR_g30454, CBR_g30721, CBR_g31456, CBR_g31472, CBR_g32058, CBR_g33973, CBR_g34063, CBR_g34833, CBR_g36504, CBR_g41349, CBR_g41433, CBR_g44570, CBR_g45909, CBR_g48010, CBR_g49031, CBR_g49437, CBR_g50578, CBR_g51267, CBR_g54784, CBR_g55298, CBR_g55549
Mixed, incl. Chromo/chromo shadow domain, and Integrase core domain: CBR_g56, CBR_g49812, CBR_g54829, CBR_g49926, CBR_g380, CBR_g3430, CBR_g37693, CBR_g49162, CBR_g64871, CBR_g544, CBR_g712, CBR_g825, CBR_g824, CBR_g8255, CBR_g10763, CBR_g11916, CBR_g12978, CBR_g20225, CBR_g21189, CBR_g23688, CBR_g28850, CBR_g30454, CBR_g30721, CBR_g31456, CBR_g31472, CBR_g32058, CBR_g33973, CBR_g34063, CBR_g41349, CBR_g41433, CBR_g44570, CBR_g48010, CBR_g49031, CBR_g51267, CBR_g54784, CBR_g55549
Mixed, incl. Chromo/chromo shadow domain, and EF-Hand 1, calcium-binding site: CBR_g56, CBR_g49812, CBR_g54829, CBR_g49926, CBR_g3430, CBR_g37693, CBR_g49162, CBR_g64871, CBR_g544, CBR_g712, CBR_g825, CBR_g824, CBR_g8255, CBR_g10763, CBR_g12978, CBR_g20225, CBR_g21189, CBR_g30454, CBR_g30721, CBR_g31456, CBR_g31472, CBR_g32058, CBR_g34063, CBR_g41349, CBR_g41433, CBR_g44570, CBR_g48010, CBR_g49031, CBR_g54784
Mixed, incl. Chromo/chromo shadow domain, and Integrase core domain: CBR_g56, CBR_g49812, CBR_g54829, CBR_g49926, CBR_g37693, CBR_g49162, CBR_g64871, CBR_g544, CBR_g712, CBR_g825, CBR_g824, CBR_g8255, CBR_g10763, CBR_g12978, CBR_g20225, CBR_g21189, CBR_g30721, CBR_g31472, CBR_g34063, CBR_g49031, CBR_g54784
Mostly uncharacterized, incl. Chromo/chromo shadow domain: CBR_g56, CBR_g49812, CBR_g54829, CBR_g49926, CBR_g49162, CBR_g712, CBR_g824, CBR_g10763, CBR_g12978, CBR_g20225, CBR_g21189
Mixed, incl. Chromo/chromo shadow domain: CBR_g56, CBR_g49812, CBR_g54829, CBR_g49162, CBR_g712, CBR_g10763
Uncharacterized: CBR_g49926, CBR_g824, CBR_g12978, CBR_g20225, CBR_g21189
